Glutathione metabolism in Amborella trichopoda

Class: Sulfur metabolism. Proteins placed by automatic annotation (unreviewed entries).

Member: gamma-glutamyltransferase (EC 2.3.2.2); glutathione gamma-glutamate hydrolase (EC 3.4.19.13). Genes: AMTR_s00010p00064690 (W1NF36)
  an N-terminal (5-L-glutamyl)-[peptide] + an alpha-amino acid = 5-L-glutamyl amino acid + an N-terminal L-alpha-aminoacyl-[peptide] [RHEA:23904]
  an S-substituted glutathione + H2O = an S-substituted L-cysteinylglycine + L-glutamate [RHEA:59468]
  glutathione + H2O = L-cysteinylglycine + L-glutamate [RHEA:28807]
Member: glutathione gamma-glutamate hydrolase (EC 3.4.19.13); gamma-glutamyltransferase (EC 2.3.2.2). Genes: AMTR_s00002p00123410 (W1NTU3), AMTR_s00002p00124320 (W1NZB3), AMTR_s00002p00125660 (W1P045)
  glutathione + H2O = L-cysteinylglycine + L-glutamate [RHEA:28807]
  an S-substituted glutathione + H2O = an S-substituted L-cysteinylglycine + L-glutamate [RHEA:59468]
  an N-terminal (5-L-glutamyl)-[peptide] + an alpha-amino acid = 5-L-glutamyl amino acid + an N-terminal L-alpha-aminoacyl-[peptide] [RHEA:23904]
